A KEGG organism pathway
Organism: Kwoniella bestiolae (Eukaryotes > Fungi > Basidiomycetes > Tremellomycetes)
Derived from the reference map by orthology, which does not show that the pathway is active here.

[Genes]
- I302_104380 (30207487): ESCRT-I complex subunit TSG101 [K12183]
- I302_106374 (30209896): vacuolar protein-sorting-associated protein 4 [K12196]
- I302_103298 (30206397): charged multivesicular body protein 1 [K12197]
- I302_107297 (30211365): programmed cell death 6-interacting protein [K12200]
- I302_100042 (30207813): charged multivesicular body protein 7 [K15053]
- I302_108641 (30212177): vacuolar protein sorting-associated protein IST1 [K19476]

Name of this pathway: Virion - Hepatitis viruses - Kwoniella bestiolae
KEGG pathway kbi03272
Class: Genetic Information Processing > Information processing in viruses
